Organism: Kibdelosporangium aridum. Proteins placed by automatic annotation (unreviewed entries).

Other members. Genes: SAMN05661093_03338 (A0A1W2DHX9)

Pathway: alginate biosynthesis (glycan biosynthesis) in Kibdelosporangium aridum.
